A KEGG organism pathway
Organism: Shewanella vesiculosa (Prokaryotes > Bacteria > other Gammaproteobacteria > Shewanella)
The steps and any description are KEGG's general ones. This genome's genes are matched to them by orthology.
Only part of this genome's gene assignments is listed here.

Reactions
L-Arginine <=> D-Arginine (R00567, EC 5.1.1.10). Catalysed by amino-acid racemase: KDH10_000866.
L-Alanine <=> D-Alanine (R00401, EC 5.1.1.1). Catalysed by alanine racemase: alr (KDH10_003700).
L-Glutamine <=> D-Glutamine (R00579, EC 5.1.1.10). Catalysed by amino-acid racemase: KDH10_000866.
D-Glutamine => D-Glutamate. D-Glutamine + H2O <=> D-Glutamate + Ammonia (R01579, EC 3.5.1.2). Catalysed by glutaminase: glsB (KDH10_000058).
L-Serine <=> D-Serine (R00589, EC 5.1.1.10). Catalysed by amino-acid racemase: KDH10_000866.
L-Ornithine <=> D-Ornithine (R00672, EC 5.1.1.10). Catalysed by amino-acid racemase: KDH10_000866.
L-Cysteine <=> D-Cysteine (R00903, EC 5.1.1.10). Catalysed by amino-acid racemase: KDH10_000866.
LL-2,6-Diaminoheptanedioate <=> meso-2,6-Diaminoheptanedioate (R02735, EC 5.1.1.7). Catalysed by diaminopimelate epimerase: dapF (KDH10_002572).
L-Lysine <=> D-Lysine (R00460, EC 5.1.1.10). Catalysed by amino-acid racemase: KDH10_000866.

The pathway described above: D-Amino acid metabolism - Shewanella vesiculosa
KEGG pathway svm00470
Class: Metabolism > Metabolism of other amino acids
